MapMan bin: Cell cycle organisation > organelle division > plastid division > peptidoglycan system > GlcNAc:UDP-N-acetylmuramic acid pentapeptide-PP-undecaprenol formation > enzyme MurG
Species: Triticum turgidum
Database: MapMan bin assignment (PLAZA 5.0)
Identifier: 13.6.1.8.3.2
Parent bin: Cell cycle organisation > organelle division > plastid division > peptidoglycan system > GlcNAc:UDP-N-acetylmuramic acid pentapeptide-PP-undecaprenol formation

Genes assigned to this bin (1):
- TRITD3Bv1G110800
